Target: Sf3b2
Organism: Mus musculus (translated from human by orthology)
Evidence: text mining, prediction, high-throughput screens or automatic expansion of pathway diagrams; not curated as such by hand
Identifier: Q3UJB0
Protein name: Splicing factor 3B subunit 2

Text-mined or predicted regulation:
- Csnk1e acts on Sf3b2 [NetworKIN; PMID 17570479]
- Egf (Pro-epidermal growth factor) acts on Sf3b2 [BEL-Large-Corpus; PMID 17081983]
- Prkcb (Protein kinase C beta type) acts on Sf3b2 [NetworKIN; PMID 17570479]
- Rbbp8 (DNA endonuclease RBBP8) acts on Sf3b2 [REACH; PMID 29705135]
- E2f4 (Transcription factor E2F4) regulates transcription of Sf3b2 [ARACNe-GTEx, HTRIdb, PAZAR, DoRothEA confidence D; PMID 17531812]
- Transcription factors without a cited paper, each regulates transcription of Sf3b2: Cebpa, Ctcf, Egr1, Ets1, Fos, Foxp1, Hnf4a, Stat1, Tfap2c [PAZAR, DoRothEA confidence D]; Elf1, Gabpa [ENCODE-proximal]; Smad3 [RegNetwork, TRED, DoRothEA confidence D]; Thap1 [ReMap, DoRothEA confidence D]
- Phosphorylation at Ser290 by Rbbp8 [REACH; PMID 29705135]